Bacterial cellulose biosynthesis in Franconibacter pulveris

Class: Glycan metabolism. Proteins placed by automatic annotation (unreviewed entries).

Member: cellulose synthase (UDP-forming) (EC 2.4.1.12). Genes: bcsA (ACH50_21280, A0A0J8VJ94)
  [(1->4)-beta-D-glucosyl](n) + UDP-alpha-D-glucose = [(1->4)-beta-D-glucosyl](n+1) + UDP + H(+) [RHEA:19929]
Member: diguanylate cyclase (EC 2.7.7.65). Genes: ACH50_12445 (A0A0J8VM91)
  2 GTP = 3',3'-c-di-GMP + 2 diphosphate [RHEA:24898]
Other members. Genes: ACH50_21295 (A0A0J8VGJ7), ACH50_21285 (A0A0J8VH45), ACH50_17185 (A0A0J8VIT6), ACH50_17190 (A0A0J8Y7L5)
